Glycolysis in Seonamhaeicola sediminis

Class: Carbohydrate degradation. Proteins placed by automatic annotation (unreviewed entries).

Sub-pathway: D-glyceraldehyde 3-phosphate and glycerone phosphate from D-glucose
Step 2 of 4: glucose-6-phosphate isomerase (EC 5.3.1.9). Genes: pgi (E1J38_010030, A0A562YCA6)
  alpha-D-glucose 6-phosphate = beta-D-fructose 6-phosphate [RHEA:11816]
Step 3 of 4: 6-phosphofructokinase (EC 2.7.1.11). Genes: pfkA (E1J38_014205, A0A562YAJ6)
  beta-D-fructose 6-phosphate + ATP = beta-D-fructose 1,6-bisphosphate + ADP + H(+) [RHEA:16109]
Step 4 of 4: fructose-bisphosphate aldolase (EC 4.1.2.13). Genes: fbaA (E1J38_004990, A0A562YFU5)
  beta-D-fructose 1,6-bisphosphate = D-glyceraldehyde 3-phosphate + dihydroxyacetone phosphate [RHEA:14729]

Sub-pathway: D-glyceraldehyde 3-phosphate from glycerone phosphate
Step 1 of 1: triose-phosphate isomerase (EC 5.3.1.1). Genes: tpiA (E1J38_006955, A0A562YE87)
  D-glyceraldehyde 3-phosphate = dihydroxyacetone phosphate [RHEA:18585]

Sub-pathway: pyruvate from D-glyceraldehyde 3-phosphate
Step 2 of 5: phosphoglycerate kinase (EC 2.7.2.3). Genes: pgk (E1J38_004270, A0A562YGL8)
  (2R)-3-phosphoglycerate + ATP = (2R)-3-phospho-glyceroyl phosphate + ADP [RHEA:14801]
Step 3 of 5: phosphoglycerate mutase (2,3-diphosphoglycerate-dependent) (EC 5.4.2.11); phosphoglycerate mutase (2,3-diphosphoglycerate-independent) (EC 5.4.2.12). Genes: gpmI (E1J38_004740, A0A562YEV4)
  (2R)-2-phosphoglycerate = (2R)-3-phosphoglycerate [RHEA:15901]
Step 4 of 5: phosphopyruvate hydratase (EC 4.2.1.11). Genes: eno (E1J38_012685, A0A562YB66)
  (2R)-2-phosphoglycerate = phosphoenolpyruvate + H2O [RHEA:10164]
Step 5 of 5: pyruvate kinase (EC 2.7.1.40). Genes: pyk (E1J38_003335, A0A562YG81)
  pyruvate + ATP = phosphoenolpyruvate + ADP + H(+) [RHEA:18157]
